L-arabinose degradation via L-ribulose in Micromonospora violae

Class: Carbohydrate degradation. Proteins placed by automatic annotation (unreviewed entries).

Sub-pathway: D-xylulose 5-phosphate from L-arabinose (bacterial route)
Step 1 of 3: L-arabinose isomerase (EC 5.3.1.4). Genes: araA (EV382_0500, A0A4Q7UBJ9)
  beta-L-arabinopyranose = L-ribulose [RHEA:14821]
Step 2 of 3: ribulokinase (EC 2.7.1.16). Genes: araB (EV382_0494, A0A4Q7U8U2)
  D-ribulose + ATP = D-ribulose 5-phosphate + ADP + H(+) [RHEA:17601]
  L-ribulose + ATP = L-ribulose 5-phosphate + ADP + H(+) [RHEA:22072]
